A KEGG organism pathway
Organism: Arenibacter algicola (Prokaryotes > Bacteria > Bacteroidota > Arenibacter)
Genes are placed on KEGG's reference pathway by orthology. The organism may not use every step.

Reaction sequence 1:
1. Pantothenate => D-4'-Phosphopantothenate. ATP + Pantothenate <=> ADP + D-4'-Phosphopantothenate (R03018, EC 2.7.1.33). Catalysed by type III pantothenate kinase: coaX (AREALGSMS7_00752).
2. D-4'-Phosphopantothenate => (R)-4'-Phosphopantothenoyl-L-cysteine. CTP + D-4'-Phosphopantothenate + L-Cysteine <=> CMP + Diphosphate + (R)-4'-Phosphopantothenoyl-L-cysteine (R04231, EC 6.3.2.5). Catalysed by phosphopantothenoylcysteine decarboxylase / phosphopantothenate---cysteine ligase: coaBC (AREALGSMS7_04651).
3. (R)-4'-Phosphopantothenoyl-L-cysteine => Pantetheine 4'-phosphate. (R)-4'-Phosphopantothenoyl-L-cysteine <=> Pantetheine 4'-phosphate + CO2 (R03269, EC 4.1.1.36). Catalysed by phosphopantothenoylcysteine decarboxylase / phosphopantothenate---cysteine ligase: coaBC.
4. Pantetheine 4'-phosphate <=> Dephospho-CoA. ATP + Pantetheine 4'-phosphate <=> Diphosphate + Dephospho-CoA (R03035, EC 2.7.7.3). Catalysed by pantetheine-phosphate adenylyltransferase: coaD (AREALGSMS7_00052).
5. Dephospho-CoA => CoA. ATP + Dephospho-CoA <=> ADP + CoA (R00130, EC 2.7.1.24). Catalysed by dephospho-CoA kinase: coaE (AREALGSMS7_04645).

Reaction sequence 2 (genes listed for only part of it):
1. L-Valine <=> 3-Methyl-2-oxobutanoic acid. L-Valine + 2-Oxoglutarate <=> 3-Methyl-2-oxobutanoic acid + L-Glutamate (R01214, EC 2.6.1.42). Catalysed by branched-chain amino acid aminotransferase: ilvE (AREALGSMS7_00550), dat (AREALGSMS7_03834), ilvK (AREALGSMS7_04816).
2. 3-Methyl-2-oxobutanoic acid => 2-Dehydropantoate. 5,10-Methylenetetrahydrofolate + 3-Methyl-2-oxobutanoic acid + H2O <=> Tetrahydrofolate + 2-Dehydropantoate (R01226, EC 2.1.2.11). Catalysed by 3-methyl-2-oxobutanoate hydroxymethyltransferase: panB (AREALGSMS7_04600).
3. 2-Dehydropantoate <=> (R)-Pantoate. Reaction R02472. No gene is listed for this step.
4. New starting compound: L-Aspartate => beta-Alanine. L-Aspartate <=> beta-Alanine + CO2 (R00489, EC 4.1.1.11). Catalysed by aspartate 1-decarboxylase: panD (AREALGSMS7_00962).
5. (R)-Pantoate + beta-Alanine => Pantothenate. ATP + (R)-Pantoate + beta-Alanine <=> AMP + Diphosphate + Pantothenate (R02473, EC 6.3.2.1). Catalysed by pantoate--beta-alanine ligase: panC (AREALGSMS7_00961).

Further reactions:
  3-Aminopropanal => beta-Alanine. 3-Aminopropanal + NAD+ + H2O <=> beta-Alanine + NADH + H+ (R00904, EC 1.2.1.3). Catalysed by aldehyde dehydrogenase (NAD+): AREALGSMS7_00572, AREALGSMS7_03205.
  CoA + Apo-[acyl-carrier protein] => Acyl-carrier protein + Adenosine 3',5'-bisphosphate. CoA + Apo-[acyl-carrier protein] <=> Adenosine 3',5'-bisphosphate + Acyl-carrier protein (R01625, EC 2.7.8.-). Catalysed by 4'-phosphopantetheinyl transferase: AREALGSMS7_00898.
  Acyl-carrier protein => Pantetheine 4'-phosphate + Apo-[acyl-carrier protein]. Acyl-carrier protein + H2O <=> Pantetheine 4'-phosphate + Apo-[acyl-carrier protein] (R01623, EC 3.1.4.14). Catalysed by acyl carrier protein phosphodiesterase: acpH (AREALGSMS7_04549).
  Pyruvate => (S)-2-Acetolactate. (S)-2-Acetolactate + CO2 <=> 2 Pyruvate (R00226, EC 2.2.1.6). Catalysed by acetolactate synthase I/II/III large subunit: ilvB (AREALGSMS7_04175); acetolactate synthase I/III small subunit: ilvH (AREALGSMS7_04176).
  (S)-2-Acetolactate => (R)-2,3-Dihydroxy-3-methylbutanoate. (R)-2,3-Dihydroxy-3-methylbutanoate + NADP+ <=> (S)-2-Acetolactate + NADPH + H+ (R04439, EC 1.1.1.86). Catalysed by ketol-acid reductoisomerase: ilvC (AREALGSMS7_04177).
  (R)-2,3-Dihydroxy-3-methylbutanoate => 3-Methyl-2-oxobutanoic acid. (R)-2,3-Dihydroxy-3-methylbutanoate <=> 3-Methyl-2-oxobutanoic acid + H2O (R04441, EC 4.2.1.9). Catalysed by dihydroxy-acid dehydratase: AREALGSMS7_04174.
  Pantetheine => Pantetheine 4'-phosphate. ATP + Pantetheine <=> ADP + Pantetheine 4'-phosphate (R02971, EC 2.7.1.33). Catalysed by type III pantothenate kinase: coaX.
  N-((R)-Pantothenoyl)-L-cysteine => (R)-4'-Phosphopantothenoyl-L-cysteine. ATP + N-((R)-Pantothenoyl)-L-cysteine <=> ADP + (R)-4'-Phosphopantothenoyl-L-cysteine (R04391, EC 2.7.1.33). Catalysed by type III pantothenate kinase: coaX.

Name of this pathway: Pantothenate and CoA biosynthesis - Arenibacter algicola
KEGG pathway aalg00770
Class: Metabolism > Metabolism of cofactors and vitamins

Modules complete in this genome:
  Valine/isoleucine biosynthesis, pyruvate => valine / 2-oxobutanoate => isoleucine (M00019)
  Coenzyme A biosynthesis, pantothenate => CoA (M00120)
